Gluconeogenesis in Ectopseudomonas chengduensis

Class: Carbohydrate biosynthesis. Proteins placed by automatic annotation (unreviewed entries).

Member: pyruvate, water dikinase (EC 2.7.9.2). Genes: SAMN05216576_10841 (A0A1G6QIX3)
  pyruvate + ATP + H2O = phosphoenolpyruvate + AMP + phosphate + 2 H(+) [RHEA:11364]
Member: glucose-6-phosphate isomerase (EC 5.3.1.9). Genes: pgi (SAMN05216576_112167, A0A1G6SX88)
  alpha-D-glucose 6-phosphate = beta-D-fructose 6-phosphate [RHEA:11816]
Member: triose-phosphate isomerase (EC 5.3.1.1). Genes: tpiA (SAMN05216576_112147, A0A1G6SUW1)
  D-glyceraldehyde 3-phosphate = dihydroxyacetone phosphate [RHEA:18585]
Member: phosphoenolpyruvate carboxykinase (ATP) (EC 4.1.1.49). Genes: pckA (SAMN05216576_101600, A0A1G6J829)
  oxaloacetate + ATP = phosphoenolpyruvate + ADP + CO2 [RHEA:18617]
